Organism: Zoysia japonica ssp. nagirizaki
Source: MapMan bin assignment (PLAZA 5.0)

Genes assigned to this bin (1):
- Zjn_sc00045.1.g03340.1.am.mkhc

MapMan bin: Cell cycle organisation > mitosis and meiosis > sister chromatid separation > meiosis II spindle orientation > regulatory protein (JASON)
Identifier: 13.3.4.6.1
Parent bin: Cell cycle organisation > mitosis and meiosis > sister chromatid separation > meiosis II spindle orientation
